DUMP biosynthesis in Rhodothalassium salexigens DSM 2132

Class: Pyrimidine metabolism. Proteins placed by automatic annotation (unreviewed entries).

Sub-pathway: dUMP from dCTP (dUTP route)
Step 1 of 2: dCTP deaminase (EC 3.5.4.13). Genes: dcd (EV659_104103, A0A4R2PIF5)
  dCTP + H2O + H(+) = dUTP + NH4(+) [RHEA:22680]
Step 2 of 2: dUTP diphosphatase (EC 3.6.1.23). Genes: dut (EV659_10444, A0A4R2PKA3)
  dUTP + H2O = dUMP + diphosphate + H(+) [RHEA:10248]
